Organism: Populus trichocarpa

Inferred computationally, by protein orthology, from the curated rice pathway; names of forms and residue numbers follow that pathway's proteins.

Steps (the source gives no order):

Step 1: PIN LIKES mediated auxin transport from endoplasmic reticulum to cytosol
IAA [endoplasmic reticulum lumen] → IAA [cytosol]
Enzyme or catalyst: PILS homolog auxin transporter [endoplasmic reticulum membrane], auxin transmembrane transporter activity
Where:
  IAA = indole-3-acetic acid
  PILS homolog auxin transporter = any of Homologues of PILS1, Homologues of PILS2, Homologues of PILS6a, LOC7480449
  Homologues of PILS1 = any of LOC7489056, LOC18096007, LOC18097010, LOC7474545, LOC18096008, Potri.001G125501.v4.1, LOC7454997
  Homologues of PILS2 = any of LOC7475540, LOC18097596, LOC18099417, LOC7488388
  Homologues of PILS6a = any of LOC7482620, LOC18100030

Step 2: IAA transport from vacuolar lumen to cytoplasm: WAT1 mediated
IAA [plant-type vacuole lumen] → IAA [cytosol]
Enzyme or catalyst: Homologues of WAT1 homolog [plant-type vacuole membrane], auxin transmembrane transporter activity
Where:
  Homologues of WAT1 homolog = any of LOC7490679, LOC7477644

Members (16): LOC18096007, LOC18096008, LOC18097010, LOC18097596, LOC18099417, LOC18100030, LOC7454997, LOC7474545, LOC7475540, LOC7477644, LOC7480449, LOC7482620, LOC7488388, LOC7489056, LOC7490679, Potri.001G125501.v4.1

Name of the pathway: Intracellular auxin transport
Plant Reactome R-PTI-8868949; GO: obsolete auxin homeostasis (GO:0010252)

Part of: Auxin transport